Phenylalanine, tyrosine and tryptophan biosynthesis - Akkermansia glycaniphila
KEGG pathway agl00400
Organism: Akkermansia glycaniphila (Prokaryotes > Bacteria > Verrucomicrobiota > Akkermansia)
Genes are placed on KEGG's reference pathway by orthology. The organism may not use every step.
Class: Metabolism > Amino acid metabolism

[Tryptophan biosynthesis, chorismate => tryptophan (module M00023, complete in this genome)]
1. Chorismate => Anthranilate. Chorismate + Ammonia <=> Anthranilate + Pyruvate + H2O (R00985, EC 4.1.3.27). Catalysed by anthranilate synthase component I: PYTT_1624; anthranilate synthase/phosphoribosyltransferase: PYTT_1625. Alternatively: Chorismate + L-Glutamine <=> Anthranilate + Pyruvate + L-Glutamate (R00986, EC 4.1.3.27). Catalysed by anthranilate synthase component I: PYTT_1624; anthranilate synthase/phosphoribosyltransferase: PYTT_1625.
2. Anthranilate <=> N-(5-Phospho-D-ribosyl)anthranilate. N-(5-Phospho-D-ribosyl)anthranilate + Diphosphate <=> Anthranilate + 5-Phospho-alpha-D-ribose 1-diphosphate (R01073, EC 2.4.2.18). Catalysed by anthranilate synthase/phosphoribosyltransferase: PYTT_1625.
3. N-(5-Phospho-D-ribosyl)anthranilate <=> 1-(2-Carboxyphenylamino)-1-deoxy-D-ribulose 5-phosphate (R03509, EC 5.3.1.24). Catalysed by phosphoribosylanthranilate isomerase: PYTT_1627.
4. 1-(2-Carboxyphenylamino)-1-deoxy-D-ribulose 5-phosphate <=> Indoleglycerol phosphate. 1-(2-Carboxyphenylamino)-1-deoxy-D-ribulose 5-phosphate <=> Indoleglycerol phosphate + CO2 + H2O (R03508, EC 4.1.1.48). Catalysed by indole-3-glycerol phosphate synthase: PYTT_1626.
5. Indoleglycerol phosphate <=> L-Tryptophan. L-Serine + Indoleglycerol phosphate <=> L-Tryptophan + D-Glyceraldehyde 3-phosphate + H2O (R02722, EC 4.2.1.20). Catalysed by tryptophan synthase alpha chain: PYTT_1629; tryptophan synthase beta chain: PYTT_1628; tryptophan synthase beta chain: PYTT_2264.

[Shikimate pathway, phosphoenolpyruvate + erythrose-4P => chorismate (module M00022, partly present)]
1. Phosphoenolpyruvate + D-Erythrose 4-phosphate => 2-Dehydro-3-deoxy-D-arabino-heptonate 7-phosphate. Phosphoenolpyruvate + D-Erythrose 4-phosphate + H2O <=> 2-Dehydro-3-deoxy-D-arabino-heptonate 7-phosphate + Orthophosphate (R01826, EC 2.5.1.54). Catalysed by 3-deoxy-7-phosphoheptulonate synthase: PYTT_0506.
2. 2-Dehydro-3-deoxy-D-arabino-heptonate 7-phosphate => 3-Dehydroquinate. 2-Dehydro-3-deoxy-D-arabino-heptonate 7-phosphate <=> 3-Dehydroquinate + Orthophosphate (R03083, EC 4.2.3.4). Catalysed by 3-dehydroquinate synthase: PYTT_1281.
3. 3-Dehydroquinate <=> 3-Dehydroshikimate. 3-Dehydroquinate <=> 3-Dehydroshikimate + H2O (R03084, EC 4.2.1.10). Catalysed by 3-dehydroquinate dehydratase I: PYTT_0155.
4. 3-Dehydroshikimate <=> Shikimate. Reaction R02413. No gene is listed for this step.
5. Shikimate => Shikimate 3-phosphate. ATP + Shikimate <=> ADP + Shikimate 3-phosphate (R02412, EC 2.7.1.71). Catalysed by shikimate kinase: PYTT_0181.
6. Shikimate 3-phosphate <=> 5-O-(1-Carboxyvinyl)-3-phosphoshikimate. Phosphoenolpyruvate + Shikimate 3-phosphate <=> Orthophosphate + 5-O-(1-Carboxyvinyl)-3-phosphoshikimate (R03460, EC 2.5.1.19). Catalysed by 3-phosphoshikimate 1-carboxyvinyltransferase: PYTT_0527.
7. 5-O-(1-Carboxyvinyl)-3-phosphoshikimate => Chorismate. 5-O-(1-Carboxyvinyl)-3-phosphoshikimate <=> Chorismate + Orthophosphate (R01714, EC 4.2.3.5). Catalysed by chorismate synthase: PYTT_1811.

[Tyrosine biosynthesis, chorismate => arogenate => tyrosine (module M00040, partly present)]
1. Chorismate <=> Prephenate (R01715, EC 5.4.99.5). Catalysed by chorismate mutase / prephenate dehydratase: PYTT_0315.
2. Prephenate => L-Arogenate. Reaction R01731. No gene is listed for this step.
3. L-Arogenate => L-Tyrosine. L-Arogenate + NAD+ <=> L-Tyrosine + CO2 + NADH + H+ (R00732, EC 1.3.1.43). Catalysed by cyclohexadieny/prephenate dehydrogenase: PYTT_1757.

[Further reactions]
- Prephenate => Phenylpyruvate. Prephenate <=> Phenylpyruvate + H2O + CO2 (R01373, EC 4.2.1.51). Catalysed by chorismate mutase / prephenate dehydratase: PYTT_0315.
- Phenylpyruvate <=> L-Phenylalanine. L-Phenylalanine + 2-Oxoglutarate <=> Phenylpyruvate + L-Glutamate (R00694, EC 2.6.1.1, 2.6.1.9). Catalysed by aspartate aminotransferase: PYTT_2265; histidinol-phosphate aminotransferase: PYTT_1898.
- Prephenate <=> 3-(4-Hydroxyphenyl)pyruvate. Prephenate + NAD+ <=> 3-(4-Hydroxyphenyl)pyruvate + CO2 + NADH + H+ (R01728, EC 1.3.1.12). Catalysed by cyclohexadieny/prephenate dehydrogenase: PYTT_1757.
- 3-(4-Hydroxyphenyl)pyruvate <=> L-Tyrosine. L-Tyrosine + 2-Oxoglutarate <=> 3-(4-Hydroxyphenyl)pyruvate + L-Glutamate (R00734, EC 2.6.1.1, 2.6.1.9). Catalysed by aspartate aminotransferase: PYTT_2265; histidinol-phosphate aminotransferase: PYTT_1898.
- L-Arogenate => L-Phenylalanine. L-Arogenate <=> L-Phenylalanine + H2O + CO2 (R00691, EC 4.2.1.51). Catalysed by chorismate mutase / prephenate dehydratase: PYTT_0315.
- Indoleglycerol phosphate <=> Indole. Indoleglycerol phosphate <=> Indole + D-Glyceraldehyde 3-phosphate (R02340, EC 4.2.1.20). Catalysed by tryptophan synthase alpha chain: PYTT_1629; tryptophan synthase beta chain: PYTT_1628; tryptophan synthase beta chain: PYTT_2264.
- Indole => L-Tryptophan. L-Serine + Indole <=> L-Tryptophan + H2O (R00674, EC 4.2.1.20). Catalysed by tryptophan synthase alpha chain: PYTT_1629; tryptophan synthase beta chain: PYTT_1628; tryptophan synthase beta chain: PYTT_2264.

[Modules complete in this genome]
- Tryptophan biosynthesis, chorismate => tryptophan (M00023)
